One subsystem of AGORA2 Eisenbergiella tayi NML110678, a genome-scale metabolic model of Eisenbergiella tayi NML110678, version 2.01: 3 reactions and 5 genes.

1. Superoxide Dismutase, EC 1.15.1.1
   2 H+ + 2 superoxide → Hydrogen peroxide + O2  (cytosol)
   Genes: BEI60_RS17670

2. hydrogen peroxide reductase (thioredoxin), EC 1.11.1.7
   Hydrogen peroxide + Reduced thioredoxin → 2 H2O + Oxidized thioredoxin  (cytosol)
   Genes: BEI60_RS31535 or BEI60_RS00555 or BEI60_RS22275

3. Hydrogen-Peroxide:Hydrogen-Peroxide Oxidoreductase Ec:1.11.1.6
   2 Hydrogen peroxide → 2 H2O + O2  (cytosol)
   Genes: BEI60_RS25655

Subsystem: ROS detoxification